# TCA / org >  transformation > TCA > pyruvate DH > E3

Organism: Physcomitrium patens
Source: MapMan bin assignment (MapMan 3, cosmoss V1.6)

Genes assigned to this bin (8):
Pp1s113_88V6.1, Pp1s352_68V6.1, Pp1s340_26V6.1, Pp1s112_186V6.1, Pp1s113_88V6.2, Pp1s35_94V6.1, Pp1s98_132V6.1, Pp1s340_26V6.2

Identifier: 8.1.1.3
Parent bin: TCA / org >  transformation > TCA
